# Acylcarnitine 5-Hydroxytrtradeca-8,11-dienoylcarnitine (SMP0124174, PW125630)

Organism: Homo sapiens
Category: Metabolic

## Description
5-Hydroxytrtradeca-8,11-dienoylcarnitine is an acylcarnitine. The general role of acylcarnitines is to transport acyl-groups, organic acids and fatty acids, from the cytoplasm into the mitochondria so that they can be broken down to produce energy. As part of this process, 5-hydroxytrtradeca-8,11-dienoic acid is first transported into the cell via the long-chain fatty acid transport protein 1 (FATP1). Once inside the cell it undergoes a reaction to form an acyl-CoA derivative called 5-hydroxytrtradeca-8,11-dienoyl-CoA. This reaction is facilitated by the long-chain fatty-acid CoA ligase 1 protein, which adds a CoA moiety to appropriate acyl groups. Many acyl-CoA groups will then further react with other zwitterionic compounds such as carnitine (to form acylcarnitines) and amino acids (to form acyl amides). The carnitine needed to form acylcarnitines inside the cell is transported into the cell by the organic cation/carnitine transporter 2. In forming an acylcarnitine derivative, 5-hydroxytrtradeca-8,11-dienoyl-CoA reacts with L-carnitine to form 5-hydroxytrtradeca-8,11-dienoylcarnitine. This reaction is catalyzed by carnitine O-palmitoyltransferase. This enzyme resides in the mitochondrial outer membrane. While this reaction takes place, the 5-hydroxytrtradeca-8,11-dienoylcarnitine is moved into the mitochondrial intermembrane space. Following the reaction, the newly synthesized acylcarnitine is transported into the mitochondrial matrix by a mitochondrial carnitine/acylcarnitine carrier protein found in the mitochondrial inner membrane. Once in the matrix, 5-hydroxytrtradeca-8,11-dienoylcarnitine can react with the carnitine O-palmitoyltransferase 2 enzyme found in the mitochondrial inner membrane to once again form 5-hydroxytrtradeca-8,11-dienoyl-CoA and L-carnitine. 5-Hydroxytrtradeca-8,11-dienoyl-CoA then enters into the mitochondrial beta-oxidation pathway to form aceytl-CoA. Acetyl-CoA can go on to enter the TCA cycle, or it can react with L-carnitine to form L-acetylcarnitine in a reaction catalyzed by Carnitine O-acetyltransferase. This reaction can occur in both directions, and L-acetylcarnitine and CoA can react to form acetyl-CoA and L-carnitine in certain circumstances. Finally, acetyl-CoA in the cytosol can be catalyzed by acetyl-CoA carboxylase 1 to form malonyl-CoA, which inhibits the action of carnitine O-palmitoyltransferase 1, thereby preventing 5-hydroxytrtradeca-8,11-dienoylcarnitine from forming and thereby preventing it from being transported into the mitochondria.

## Reactions among these elements
1. Malonyl-CoA => Acetyl-CoA + Carbon dioxide; enzyme: Malonyl-CoA decarboxylase, mitochondrial (MLYCD)
2. Acetyl-CoA + L-Carnitine <=> L-Acetylcarnitine + Coenzyme A; enzyme: Carnitine O-acetyltransferase (CRAT)
3. L-Acetylcarnitine + L-Carnitine => Acetyl-CoA + Coenzyme A; enzyme: Carnitine O-acetyltransferase (CRAT)
4. Acetyl-CoA => Malonyl-CoA; enzyme: Acetyl-CoA carboxylase 1 (ACACA)

## Proteins
Carnitine O-palmitoyltransferase 1, liver isoform (CPT1A, P50416); Long-chain fatty acid transport protein 1 (SLC27A1, Q6PCB7); Mitochondrial carnitine/acylcarnitine carrier protein (SLC25A20, O43772); Long-chain-fatty-acid--CoA ligase 1 (ACSL1, P33121); Acetyl-CoA carboxylase 1 (ACACA, Q13085); Malonyl-CoA decarboxylase, mitochondrial (MLYCD, O95822); Carnitine O-palmitoyltransferase 2, mitochondrial (CPT2, P23786); Carnitine O-acetyltransferase (CRAT, P43155); Transporter

## Genes in the diagram
SLC22A5

## Compounds and other labels in the diagram
Acetyl-CoA; Adenosine monophosphate; Adenosine triphosphate; Biotin; Carbon dioxide; Coenzyme A; Fatty Acids; L-Acetylcarnitine; L-Carnitine; Magnesium; Malonyl-CoA; Manganese; Pyrophosphate

## References
PMID 1607358, PMID 8584017, PMID 14702039, PMID 12189492, PMID 7892212